Phosphatidylglycerol biosynthesis in Anhinga rufa

Class: Phospholipid metabolism. Proteins placed by automatic annotation (unreviewed entries).

Sub-pathway: phosphatidylglycerol from CDP-diacylglycerol
Step 1 of 2: CDP-diacylglycerol--glycerol-3-phosphate 1-phosphatidyltransferase (EC 2.7.8.5). Genes: Pgs1 (ANHRUF_R00330, A0A7L3GM87)
  a CDP-1,2-diacyl-sn-glycerol + sn-glycerol 3-phosphate = a 1,2-diacyl-sn-glycero-3-phospho-(1'-sn-glycero-3'-phosphate) + CMP + H(+) [RHEA:12593]
